One subsystem of KBase model GCF_000092305.1, a genome-scale metabolic model of Methanocaldococcus infernus ME: 8 reactions and 9 genes.
The model file names no subsystems; reactions are grouped by the subsystem or pathway that their identifiers have in BiGG, VMH, KEGG or MetaCyc, so a group may be only a fragment of its pathway.

1. acetyl-CoA:3-methyl-2-oxobutanoate C-acetyltransferase (thioester-hydrolysing, carboxymethyl-forming), EC 2.3.3.13, 4.1.3.12
   H2O + Acetyl-CoA + 3-Methyl-2-oxobutanoate -> CoA + H+ + 2-Isopropylmalate  (cytosol)
   Genes: METIN_RS02270
   KEGG R01213

2. 2-Isopropylmalate hydro-lyase, EC 4.2.1.33
   2-Isopropylmalate <-> H2O + 2-Isopropylmaleate  (cytosol)
   Genes: (hacB and leuD) or (leuC and hacA) or (hacA and leuC and hacB and leuD)
   KEGG R03968

3. 3-Isopropylmalate hydro-lyase, EC 4.2.1.33
   3-Isopropylmalate <-> H2O + 2-Isopropylmaleate  (cytosol)
   Genes: (hacB and leuD) or (leuC and hacA) or (hacA and leuC and hacB and leuD)
   KEGG R04001

4. (S)-2-Aceto-2-hydroxybutanoate:NADP+ oxidoreductase (isomerizing), EC 1.1.1.86, 5.4.99.3
   2-Aceto-2-hydroxybutanoate <-> (R)-3-Hydroxy-3-methyl-2-oxopentanoate  (cytosol)
   Genes: ilvC
   KEGG R05069

5. (R)-2,3-Dihydroxy-3-methylpentanoate:NADP+ oxidoreductase (isomerizing), EC 1.1.1.86
   NADP + 2,3-Dihydroxy-3-methylvalerate <-> NADPH + H+ + (R)-3-Hydroxy-3-methyl-2-oxopentanoate  (cytosol)
   Genes: ilvC
   KEGG R05068

6. 3-Isopropylmalate:NAD+ oxidoreductase, EC 1.1.1.85
   NAD + 3-Isopropylmalate <-> NADH + H+ + 2-isopropyl-3-oxosuccinate  (cytosol)
   Genes: aksF and leuB
   KEGG R04426

7. (R)-2,3-Dihydroxy-3-methylpentanoate hydro-lyase, EC 4.2.1.9
   2,3-Dihydroxy-3-methylvalerate -> H2O + 3MOP  (cytosol)
   Genes: ilvD
   KEGG R05070

8. (R)-2,3-Dihydroxy-3-methylbutanoate:NADP+ oxidoreductase (isomerizing), EC 1.1.1.86
   NADP + 2,3-Dihydroxy-isovalerate <-> NADPH + H+ + 2-Oxo-3-hydroxyisovalerate  (cytosol)
   Genes: ilvC
   KEGG R04440

Genes: METIN_RS02270, ilvC, hacB, leuD, leuC, hacA, aksF, leuB, ilvD

Subsystem: Valine, leucine and isoleucine biosynthesis